Organism: Chloropsis cyanopogon. Proteins placed by automatic annotation (unreviewed entries).

Sub-pathway: kynurenate from L-kynurenine
Step 1 of 2: kynurenine--oxoglutarate transaminase (EC 2.6.1.7); cysteine-S-conjugate beta-lyase (EC 4.4.1.13); kynurenine--glyoxylate transaminase (EC 2.6.1.63). Genes: Kyat3 (CHLCYA_R05139, A0A852BGC7)
  L-kynurenine + 2-oxoglutarate = kynurenate + L-glutamate + H2O [RHEA:65560]
  an S-substituted L-cysteine + H2O = a thiol + pyruvate + NH4(+) [RHEA:18121]
  L-kynurenine + glyoxylate = kynurenate + glycine + H2O [RHEA:65896]
  3-hydroxy-L-kynurenine + glyoxylate = xanthurenate + glycine + H2O [RHEA:65900]

Pathway: L-kynurenine degradation (amino-acid degradation) in Chloropsis cyanopogon.
